One subsystem of AGORA2 Stenotrophomonas maltophilia ATCC 19867, a genome-scale metabolic model of Stenotrophomonas maltophilia ATCC 19867, version 2.01: 11 reactions and 13 genes.

1. 1-beta-Aspartyl-N-acetyl-D-glucosaminylamine L-asparaginohydrolase
   N4-(Acetyl-Beta-D-Glucosaminyl)Asparagine + H2O ⇌ N-acetyl-D-glucosamine + L-asparagine  (cytosol)
   Genes: G370_RS0111555 [WP_019660736.1]

2. alpha-L-fucoside fucohydrolase
   alpha-L-Fucoside + H2O ⇌ L-fucose + alcohol  (cytosol)
   Genes: G370_RS0105715 [WP_019659727.1]

3. CMP-N-acetylneuraminate:alpha-N-acetylneuraminyl-2,3-beta-D-galactoside alpha-2,8-N-acetylneuraminyltransferase
   CMP-N-acetyl-beta-neuraminate(2-) + alpha-N-acetylneuraminosyl-(2->3)-beta-D-galactosyl-(1->4)-beta-D-glucosylceramide(1-) ⇌ CMP + GD3 + H+  (cytosol)
   Genes: G370_RS0119575

4. CMP-N-acetylneuraminate:alpha-N-acetylneuraminyl-2,3-beta-D-galactoside alpha-2,8-N-acetylneuraminyltransferase
   alpha-N-Acetylneuraminyl-2,3-beta-D-galactosyl-R + CMP-N-acetyl-beta-neuraminate(2-) ⇌ alpha-N-Acetylneuraminyl-2,8-alpha-N-acetylneuraminyl-2,3-beta-D- galactosyl-R + CMP + H+  (cytosol)
   Genes: G370_RS0119575

5. Acylneuraminyl hydrolase
   N-acetylneuraminate + GT1b ⇌ GQ1 + H2O  (cytosol)
   Genes: G370_RS0120210 [WP_019662210.1] or G370_RS0120210 or G370_RS01000000120765

6. Acylneuraminyl hydrolase
   N-acetylneuraminate + D-galactosyl-N-acylsphingosine + H+ ⇌ N-Acetylneuraminyl-Galactosylceramide + H2O  (cytosol)
   Genes: G370_RS0120210 or G370_RS0120210 [WP_019662210.1] or G370_RS01000000120765

7. beta-D-mannoside mannohydrolase
   beta-D-Mannoside + H2O ⇌ D-Mannose + ROH  (cytosol)
   Genes: G370_RS0115580 [WP_019661438.1] or G370_RS0115580

8. D-Glucoside glucohydrolase, EC 3.2.1.20, 3.2.1.22
   D-Glucoside + H2O ⇌ D-glucose + ROH  (cytosol)
   Genes: G370_RS0115580 or G370_RS0115580 [WP_019661438.1]

9. beta-L-galactose-1-phosphate phosphohydrolase
   D-galactopyranose 1-phosphate + H2O ⇌ L-Galactose + phosphate  (cytosol)
   Genes: otsB [WP_010481547.1]

10. D-Fuconate hydro-lyase
   D-Fuconate ⇌ 2-Dehydro-3-deoxy-D-fuconate + H2O  (cytosol)
   Genes: G370_RS0118305 [WP_019661888.1] or G370_RS0102310 or G370_RS0119840 or G370_RS0104605 [WP_019659557.1] or G370_RS0104605

11. UDP-alpha-D-galactose:D-galactosyl-(1->4)-beta-D-glucosyl-R 3-beta-galactosyltransferase
   D-Galactosyl-1,4-beta-D-glucosyl-R + UDP-D-galactose(2-) ⇌ D-Galactosyl-1,3-beta-D-galactosyl-1,4-beta-D-glucosyl-R + H+ + UDP  (cytosol)
   Genes: lpxB [G370_RS0102185] or WP_019659130.1

Subsystem: N-glycan degradation